Glycine biosynthesis in Marinobacter vinifirmus

Class: Amino-acid biosynthesis. Proteins placed by automatic annotation (unreviewed entries).

Sub-pathway: glycine from L-serine
Step 1 of 1: glycine hydroxymethyltransferase (EC 2.1.2.1). Genes: glyA (B9Q17_07905, A0A259VYC6)
  (6R)-5,10-methylene-5,6,7,8-tetrahydrofolate + glycine + H2O = (6S)-5,6,7,8-tetrahydrofolate + L-serine [RHEA:15481]
